Organism: Arthrobacter oryzae. Proteins placed by automatic annotation (unreviewed entries).

Sub-pathway: 5-phospho-alpha-D-ribose 1-diphosphate from D-ribose 5-phosphate (route I)
Step 1 of 1: ribose-phosphate diphosphokinase (EC 2.7.6.1). Genes: prs (D7003_09720, A0A3N0C088)
  D-ribose 5-phosphate + ATP = 5-phospho-alpha-D-ribose 1-diphosphate + AMP + H(+) [RHEA:15609]

Pathway: 5-phospho-alpha-D-ribose 1-diphosphate biosynthesis (metabolic intermediate biosynthesis) in Arthrobacter oryzae.
